# Amino sugar and nucleotide sugar metabolism - Alteromonas sp. Mac2
KEGG pathway alz00520
Organism: Alteromonas sp. Mac2 (Prokaryotes > Bacteria > other Gammaproteobacteria > Alteromonas)
Projected from a reference pathway through KEGG orthologs, so not all of it need apply to this organism.
Class: Metabolism > Glycan biosynthesis and metabolism

UDP-MurNAc biosynthesis, Fru-6P => UDP-MurNAc (module M00995, complete in this genome)
1. D-Fructose 6-phosphate => D-Glucosamine 6-phosphate. L-Glutamine + D-Fructose 6-phosphate <=> L-Glutamate + D-Glucosamine 6-phosphate (R00768, EC 2.6.1.16). Catalysed by glutamine---fructose-6-phosphate transaminase (isomerizing): AV940_18710.
2. D-Glucosamine 6-phosphate <=> alpha-D-Glucosamine 1-phosphate. alpha-D-Glucosamine 1-phosphate <=> D-Glucosamine 6-phosphate (R02060, EC 5.4.2.10). Catalysed by phosphoglucosamine mutase: glmM (AV940_06370).
3. alpha-D-Glucosamine 1-phosphate => N-Acetyl-alpha-D-glucosamine 1-phosphate. Acetyl-CoA + alpha-D-Glucosamine 1-phosphate <=> CoA + N-Acetyl-alpha-D-glucosamine 1-phosphate (R05332, EC 2.3.1.157). Catalysed by bifunctional UDP-N-acetylglucosamine pyrophosphorylase / glucosamine-1-phosphate N-acetyltransferase: glmU (AV940_18720).
4. N-Acetyl-alpha-D-glucosamine 1-phosphate => UDP-N-acetyl-alpha-D-glucosamine. UTP + N-Acetyl-alpha-D-glucosamine 1-phosphate <=> Diphosphate + UDP-N-acetyl-alpha-D-glucosamine (R00416, EC 2.7.7.23). Catalysed by bifunctional UDP-N-acetylglucosamine pyrophosphorylase / glucosamine-1-phosphate N-acetyltransferase: glmU.
5. UDP-N-acetyl-alpha-D-glucosamine => UDP-N-acetyl-3-(1-carboxyvinyl)-D-glucosamine. Phosphoenolpyruvate + UDP-N-acetyl-alpha-D-glucosamine <=> UDP-N-acetyl-3-(1-carboxyvinyl)-D-glucosamine + Orthophosphate (R00660, EC 2.5.1.7). Catalysed by UDP-N-acetylglucosamine 1-carboxyvinyltransferase: AV940_04060.
6. UDP-N-acetyl-3-(1-carboxyvinyl)-D-glucosamine => UDP-N-acetylmuramate. UDP-N-acetylmuramate + NAD+ <=> UDP-N-acetyl-3-(1-carboxyvinyl)-D-glucosamine + NADH + H+ (R03191, EC 1.3.1.98). Catalysed by UDP-N-acetylmuramate dehydrogenase: AV940_02450. Alternatively: UDP-N-acetylmuramate + NADP+ <=> UDP-N-acetyl-3-(1-carboxyvinyl)-D-glucosamine + NADPH + H+ (R03192, EC 1.3.1.98). Catalysed by UDP-N-acetylmuramate dehydrogenase: AV940_02450.

UDP-Glc biosynthesis, Glc => UDP-Glc (module M00549, complete in this genome)
1. alpha-D-Glucose => alpha-D-Glucose 6-phosphate. ATP + alpha-D-Glucose <=> ADP + alpha-D-Glucose 6-phosphate (R01786, EC 2.7.1.2). Catalysed by glucokinase: glk (AV940_11455).
2. alpha-D-Glucose 6-phosphate <=> D-Glucose 1-phosphate. D-Glucose 1-phosphate <=> alpha-D-Glucose 6-phosphate (R00959, EC 5.4.2.2). Catalysed by phosphoglucomutase: AV940_07715.
3. D-Glucose 1-phosphate <=> UDP-glucose. UTP + D-Glucose 1-phosphate <=> Diphosphate + UDP-glucose (R00289, EC 2.7.7.9). Catalysed by UTP--glucose-1-phosphate uridylyltransferase: AV940_04755.

UDP-Gal biosynthesis, Gal => UDP-Gal (module M00554, complete in this genome)
1. alpha-D-Galactose => alpha-D-Galactose 1-phosphate. ATP + alpha-D-Galactose <=> ADP + alpha-D-Galactose 1-phosphate (R01092, EC 2.7.1.6). Catalysed by galactokinase: AV940_01190.
2. alpha-D-Galactose 1-phosphate <=> UDP-alpha-D-galactose. UDP-glucose + alpha-D-Galactose 1-phosphate <=> D-Glucose 1-phosphate + UDP-alpha-D-galactose (R00955, EC 2.7.7.12). Catalysed by UDPglucose--hexose-1-phosphate uridylyltransferase: AV940_01185.

UDP-GlcA/GalA biosynthesis, UDP-Glc => UDP-GlcA => UDP-GalA (module M00999, complete in this genome)
1. UDP-glucose => UDP-glucuronate. UDP-glucose + H2O + 2 NAD+ <=> UDP-glucuronate + 2 NADH + 2 H+ (R00286, EC 1.1.1.22). Catalysed by UDPglucose 6-dehydrogenase: AV940_17150.
2. UDP-glucuronate <=> UDP-D-galacturonate (R01385, EC 5.1.3.6). Catalysed by UDP-glucuronate 4-epimerase: AV940_13465.

GDP-Man biosynthesis, Man => GDP-Man (module M01015, partly present)
1. D-Mannose => D-Mannose 6-phosphate. Reaction R01326. No gene is listed for this step.
2. D-Mannose 6-phosphate <=> D-Mannose 1-phosphate (R01818, EC 5.4.2.8). Catalysed by phosphomannomutase: AV940_10430.
3. D-Mannose 1-phosphate <=> GDP-mannose. GTP + D-Mannose 1-phosphate <=> Diphosphate + GDP-mannose (R00885, EC 2.7.7.13). Catalysed by mannose-1-phosphate guanylyltransferase: cpsB (AV940_17240).

Further reactions
* 1,6-Anhydro-N-acetyl-beta-muramate => N-Acetylmuramic acid 6-phosphate. ATP + 1,6-Anhydro-N-acetyl-beta-muramate + H2O <=> ADP + N-Acetylmuramic acid 6-phosphate (R12755, EC 2.7.1.170). Catalysed by anhydro-N-acetylmuramic acid kinase: AV940_15670.
* UDP-glucose <=> UDP-alpha-D-galactose (R00291, EC 5.1.3.2). Catalysed by UDP-glucose 4-epimerase: AV940_04700.
* N-Acetyl-D-glucosamine 6-phosphate => D-Glucosamine 6-phosphate. N-Acetyl-D-glucosamine 6-phosphate + H2O <=> D-Glucosamine 6-phosphate + Acetate (R02059, EC 3.5.1.25). Catalysed by N-acetylglucosamine-6-phosphate deacetylase: AV940_04385.
* N-Acetyl-D-glucosamine => N-Acetyl-D-glucosamine 6-phosphate. Protein N(pi)-phospho-L-histidine + N-Acetyl-D-glucosamine <=> Protein histidine + N-Acetyl-D-glucosamine 6-phosphate (R05199, EC 2.7.1.193). Catalysed by sugar PTS system EIIA component: AV940_07665.
* D-Glucosamine => D-Glucosamine 6-phosphate. ATP + D-Glucosamine <=> ADP + D-Glucosamine 6-phosphate (R01961, EC 2.7.1.8). Catalysed by glucosamine kinase: AV940_04380.
* Chitobiose => N-Acetyl-D-glucosamine. Chitobiose + H2O <=> 2 N-Acetyl-D-glucosamine (R00022, EC 3.2.1.52). Catalysed by beta-N-acetylhexosaminidase: AV940_07260, AV940_02535.
* N-Acetylmuramic acid 6-phosphate <=> N-Acetyl-D-glucosamine 6-phosphate. (R)-Lactate + N-Acetyl-D-glucosamine 6-phosphate <=> N-Acetylmuramic acid 6-phosphate + H2O (R08555, EC 4.2.1.126). Catalysed by N-acetylmuramic acid 6-phosphate etherase: murQ (AV940_02555).
* N-Acetylmuramate => N-Acetylmuramic acid 6-phosphate. N-Acetylmuramate + Protein N(pi)-phospho-L-histidine <=> N-Acetylmuramic acid 6-phosphate + Protein histidine (R08559, EC 2.7.1.192). Catalysed by sugar PTS system EIIA component: AV940_07665.
* alpha-D-Glucose 6-phosphate <=> beta-D-Fructose 6-phosphate (R02740, EC 5.3.1.9). Catalysed by glucose-6-phosphate isomerase: AV940_15280.
* alpha-D-Glucose 6-phosphate <=> D-Fructose 6-phosphate (R13199, EC 5.3.1.9). Catalysed by glucose-6-phosphate isomerase: AV940_15280.
* D-Glucose 1-phosphate <=> ADP-glucose. ATP + D-Glucose 1-phosphate <=> Diphosphate + ADP-glucose (R00948, EC 2.7.7.27). Catalysed by glucose-1-phosphate adenylyltransferase: AV940_13900, glgC (AV940_07170).
* D-Fructose => D-Fructose 6-phosphate. ATP + D-Fructose <=> ADP + D-Fructose 6-phosphate (R00760, EC 2.7.1.4). Catalysed by fructokinase: AV940_17990.
* D-Glucose => alpha-D-Glucose 6-phosphate. Protein N(pi)-phospho-L-histidine + D-Glucose <=> Protein histidine + alpha-D-Glucose 6-phosphate (R02738, EC 2.7.1.199). Catalysed by sugar PTS system EIIA component: AV940_07665.

Other genes on the map
* AV940_14685: oxidoreductase [K13020; EC 1.1.1.335]
* AV940_09795: UDP-N-acetylglucosamine 4,6-dehydratase (inverting) [K15894; EC 4.2.1.115]
* AV940_09820: UDP-4-amino-4,6-dideoxy-N-acetyl-beta-L-altrosamine N-acetyltransferase [K15896; EC 2.3.1.202]
* AV940_09810: hypothetical protein [K15897; EC 3.6.1.57]
* AV940_09805: CMP-N-acetylneuraminic acid synthetase [K15899; EC 2.7.7.81]
* AV940_09870: hypothetical protein [K18430; EC 2.5.1.101]
* AV940_09855: hypothetical protein [K18431; EC 2.7.7.82]
* AV940_09880: GDP-mannose 4,6 dehydratase [K01711; EC 4.2.1.47]
* AV940_09875: hypothetical protein [K13010; EC 2.6.1.102]

Modules complete in this genome
* UDP-Glc biosynthesis, Glc => UDP-Glc (M00549)
* UDP-Gal biosynthesis, Gal => UDP-Gal (M00554)
* UDP-GlcNAc biosynthesis, prokaryotes, Fru-6P => UDP-GlcNAc (M00909)
* UDP-MurNAc biosynthesis, Fru-6P => UDP-MurNAc (M00995)
* UDP-GlcA/GalA biosynthesis, UDP-Glc => UDP-GlcA => UDP-GalA (M00999)
